Organism: Setaria italica
Source: PlantRegMap
Method: promoter motif matches that lie in conserved elements or pass the FunTFBS conservation filter

Targets with a functional binding site (FunTFBS) (14):
Seita.1G279900, Seita.1G323800, Seita.2G253700, Seita.3G065700, Seita.3G340900, Seita.3G362500, Seita.3G372200, Seita.5G074900, Seita.5G106900, Seita.6G047000, Seita.6G120100, Seita.7G335900, Seita.9G169200, Seita.9G272900

Targets with a motif in a conserved element (63):
Seita.1G047800, Seita.1G168900, Seita.1G269700, Seita.1G309600, Seita.1G348300, Seita.2G357600, Seita.3G018400, Seita.3G025300, Seita.3G044300, Seita.3G044400, Seita.3G047600, Seita.3G055300, Seita.3G158500, Seita.3G224400, Seita.3G290500, Seita.3G330200, Seita.3G386800, Seita.3G408700, Seita.4G049500, Seita.4G063000, Seita.4G065300, Seita.4G178600, Seita.4G285200, Seita.5G051900, Seita.5G073500,
Seita.5G077800, Seita.5G184000, Seita.5G193800, Seita.5G279700, Seita.5G321800, Seita.5G324900, Seita.5G355000, Seita.6G065200, Seita.6G106400, Seita.6G120000, Seita.6G165100, Seita.6G165200, Seita.6G171200, Seita.6G178100, Seita.6G190500, Seita.7G125400, Seita.7G202300, Seita.7G209000, Seita.7G232900, Seita.8G060900, Seita.8G079300, Seita.8G145600, Seita.9G059000, Seita.9G065900, Seita.9G103000,
Seita.9G149600, Seita.9G191100, Seita.9G367000, Seita.9G378500, Seita.9G399500, Seita.9G412800, Seita.9G424000, Seita.9G448500, Seita.9G510100, Seita.9G514100, Seita.9G514200, Seita.9G533300, Seita.J011600

Regulon: Seita.5G143700 targets
